vitamin E biosynthesis (tocopherols)

Organism: Medicago truncatula
Source: MtruncatulaCyc table of 20230103 (computationally predicted pathway/genome database)

Identifier: PWY-1422
Synonyms: tocopherol biosynthesis
Pathway class: Vitamin Biosynthesis; Quinol and Quinone Biosynthesis
Evidence in the reference record: computational

Summary (from the reference record of this pathway):
Vitamin E refers to a collection of tocopherols including alpha-, beta-, gamma-, and delta-tocopherols which differ only in the number and position of methyl groups on the chromanol ring. Tocopherols are essential dietary components for humans and animals and act primarily as antioxidants. As for plants, they are proposed to be involved in the protection of chloroplast lipids and chlorophylls against oxidative damages. Alpha-tocopherol has been shown with the highest vitamin E activity. Tocopherols are synthesized only by photosynthetic organisms. Genes of all the pathway enzymes have been cloned from Arabidopsis.

Steps:
1. 3-(4-hydroxyphenyl)pyruvate + dioxygen => CO2 + homogentisate (EC 1.13.11.27; 4-HYDROXYPHENYLPYRUVATE-DIOXYGENASE-RXN)
   enzyme: 4-hydroxyphenylpyruvate dioxygenase, encoded by MtrunA17_Chr1g0155231, MtrunA17_Chr5g0442781, MtrunA17_Chr5g0442791, MtrunA17_Chr5g0442801, MtrunA17_Chr5g0442841
2. H+ + homogentisate + phytyl diphosphate => 2-methyl-6-phytyl-1,4-benzoquinol + CO2 + diphosphate (EC 2.5.1.115; RXN-2541)
   enzyme: homogentisate phytyltransferase, encoded by MtrunA17_Chr1g0176251, MtrunA17_Chr4g0072191
3. S-adenosyl-L-methionine + 2-methyl-6-phytyl-1,4-benzoquinol => H+ + 2,3-dimethyl-6-phytyl-1,4-benzoquinol + S-adenosyl-L-homocysteine (EC 2.1.1.295; RXN-2542)
   enzyme: 2-methyl-6-phytyl-1,4-benzoquinone methyltransferase, encoded by MtrunA17_Chr1g0184951, MtrunA17_Chr1g0188121
4. 2,3-dimethyl-6-phytyl-1,4-benzoquinol => γ-tocopherol (EC 5.5.1.24; RXN-2543)
   enzyme: γ-tocopherol cyclase, encoded by MtrunA17_Chr3g0140041
5. S-adenosyl-L-methionine + γ-tocopherol => H+ + S-adenosyl-L-homocysteine + α-tocopherol (EC 2.1.1.95; TOCOPHEROL-O-METHYLTRANSFERASE-RXN)
   enzyme: γ-tocopherol methyltransferase, encoded by MtrunA17_Chr1g0150551, MtrunA17_Chr3g0092501, MtrunA17_Chr4g0018381, MtrunA17_Chr4g0055031, MtrunA17_Chr7g0214551, MtrunA17_Chr8g0388881
6. 2-methyl-6-phytyl-1,4-benzoquinol => δ-tocopherol (EC 5.5.1.24; RXN-2561)
   enzyme: δ-tocopherol cyclase, encoded by MtrunA17_Chr3g0140041
   follows step 2
7. S-adenosyl-L-methionine + δ-tocopherol => H+ + β-tocopherol + S-adenosyl-L-homocysteine (EC 2.1.1.95; RXN-2562)
   enzyme: δ-tocopherol methyltransferase, encoded by MtrunA17_Chr1g0150551, MtrunA17_Chr3g0092501, MtrunA17_Chr4g0018381, MtrunA17_Chr4g0055031, MtrunA17_Chr7g0214551, MtrunA17_Chr8g0388881

Genes (16): MtrunA17_Chr1g0155231, MtrunA17_Chr5g0442781, MtrunA17_Chr5g0442791, MtrunA17_Chr5g0442801, MtrunA17_Chr5g0442841, MtrunA17_Chr1g0176251, MtrunA17_Chr4g0072191, MtrunA17_Chr1g0184951, MtrunA17_Chr1g0188121, MtrunA17_Chr3g0140041, MtrunA17_Chr1g0150551, MtrunA17_Chr3g0092501, MtrunA17_Chr4g0018381, MtrunA17_Chr4g0055031, MtrunA17_Chr7g0214551, MtrunA17_Chr8g0388881
